A KEGG organism pathway
Organism: Candidatus Solibacter usitatus (Prokaryotes > Bacteria > Acidobacteriota > Solibacter)
Genes are placed on KEGG's reference pathway by orthology. The organism may not use every step.

[Reactions]
- Formaldehyde => Formate. Formaldehyde + NAD+ + H2O <=> Formate + NADH + H+ (R00604, EC 1.2.1.46). Catalysed by glutathione-independent formaldehyde dehydrogenase: Acid_4926.
- 2-Chloroethanol => Chloroacetaldehyde. 2-Chloroethanol + 2 Ferricytochrome c <=> Chloroacetaldehyde + 2 Ferrocytochrome c + 2 H+ (R05285, EC 1.1.2.8). Catalysed by alcohol dehydrogenase (cytochrome c): Acid_0538, Acid_2063, Acid_2112, Acid_3070, Acid_3122, Acid_4577, Acid_5010, Acid_5344, Acid_5413, Acid_6133, Acid_6342.
- Chloroacetaldehyde => Chloroacetic acid. Chloroacetaldehyde + NAD+ + H2O <=> Chloroacetic acid + NADH + H+ (R05286, EC 1.2.1.3). Catalysed by aldehyde dehydrogenase (NAD+): Acid_6729.
- Chloroacetic acid => Glycolate. Chloroacetic acid + H2O <=> Glycolate + Hydrochloric acid (R05287, EC 3.8.1.2). Catalysed by 2-haloacid dehalogenase: Acid_5126, Acid_6850.
- trans-3-Chloro-2-propene-1-ol => trans-3-Chloroallyl aldehyde. trans-3-Chloro-2-propene-1-ol + NAD+ <=> trans-3-Chloroallyl aldehyde + NADH + H+ (R05233, EC 1.1.1.1). Catalysed by alcohol dehydrogenase, propanol-preferring: Acid_5165, Acid_7928.
- trans-3-Chloroallyl aldehyde => trans-3-Chloroacrylic acid. trans-3-Chloroallyl aldehyde + H2O <=> trans-3-Chloroacrylic acid + 2 H+ (R05237, EC 1.2.1.3). Catalysed by aldehyde dehydrogenase (NAD+): Acid_6729.
- cis-3-Chloro-2-propene-1-ol => cis-3-Chloroallyl aldehyde. cis-3-Chloro-2-propene-1-ol + NAD+ <=> cis-3-Chloroallyl aldehyde + NADH + H+ (R05234, EC 1.1.1.1). Catalysed by alcohol dehydrogenase, propanol-preferring: Acid_5165, Acid_7928.
- cis-3-Chloroallyl aldehyde => cis-3-Chloroacrylic acid. cis-3-Chloroallyl aldehyde + H2O <=> cis-3-Chloroacrylic acid + 2 H+ (R05238, EC 1.2.1.3). Catalysed by aldehyde dehydrogenase (NAD+): Acid_6729.

[Compounds on the reference map, across all species]
CO2; Acetyl-CoA; Glyoxylate; Formate; Formaldehyde; Acetaldehyde; Glycolate; Oxalate; 3-Oxopropanoate; CO; Ethylene glycol; Acetylene; Dichloromethane; Ethylene; Ethylene oxide; trans-1,3-Dichloropropene; cis-1,3-Dichloropropene; trans-3-Chloro-2-propene-1-ol; cis-3-Chloro-2-propene-1-ol; trans-3-Chloroallyl aldehyde; trans-3-Chloroacrylic acid; cis-3-Chloroacrylic acid; 1,2-Dichloroethane; 2-Chloroethanol; Chloroacetaldehyde; Chloroacetic acid; Tetrachloroethene; Trichloroethene; trans-1,2-Dichloroethene; cis-1,2-Dichloroethene; Vinyl chloride; Trichloroethanol; TCE epoxide; Dichloroacetate; Trichloroacetate; Chloral; cis-3-Chloroallyl aldehyde; 1,1,1-Trichloroethane; 1,1-Dichloroethane; Chloroethane; Chloroethylene oxide; 2-Hydroxyethyl-CoM; 2-Chloro-2-hydroxyethyl-CoM

Name of this pathway: Chloroalkane and chloroalkene degradation - Candidatus Solibacter usitatus
KEGG pathway sus00625
Class: Metabolism > Xenobiotics biodegradation and metabolism

[Related pathways]
- Pyruvate metabolism; Glyoxylate and dicarboxylate metabolism; Methane metabolism
